A KEGG organism pathway
Organism: Rhodococcus rhodochrous (Prokaryotes > Bacteria > Actinomycetota > Rhodococcus)
The steps and any description are KEGG's general ones. This genome's genes are matched to them by orthology.

Genes
  ligA (4535765_03189): NAD(+)-dependent DNA ligase [K01972; EC 6.5.1.2]
  dnaB_2 (4535765_04827): replicative DNA helicase [K02314; EC 5.6.2.3]
  dnaG (4535765_03084): DNA primase dnag [K02316; EC 2.7.7.101]
  polA_2 (4535765_02828): DNA polymerase I [K02335; EC 2.7.7.7]
  dnaE1 (4535765_02949): DNA polymerase III alpha subunit dnae1 [K02337; EC 2.7.7.7]
  dnaN (4535765_00014): DNA polymerase III beta subunit [K02338; EC 2.7.7.7]
  4535765_03132: DNA polymerase III delta subunit [K02340; EC 2.7.7.7]
  dnaX_3 (4535765_00491): DNA polymerase III delta' subunit [K02341; EC 2.7.7.7]
  polC_1 (4535765_01477): DNA polymerase III [K02342; EC 2.7.7.7]
  polC_2 (4535765_03004): DNA polymerase III epsilon subunit [K02342; EC 2.7.7.7]
  polC_3 (4535765_04419): DNA polymerase III epsilon subunit [K02342; EC 2.7.7.7]
  dnaX_1 (4535765_00355): DNA polymerase III gamma subunit [K02343; EC 2.7.7.7]
  dnaX_2 (4535765_00390): DNA polymerase III gamma subunit [K02343; EC 2.7.7.7]
  ssb (4535765_04831): single-strand DNA-binding protein [K03111]
  rnhA (4535765_04456): ribonuclease H [K03469; EC 3.1.26.4]
  rnhB (4535765_01916): ribonuclease HII [K03470; EC 3.1.26.4]
  4535765_03049: bifunctional RNase H/acid phosphatase [K22316; EC 3.1.26.4, 3.1.3.73]

Name of this pathway: DNA replication - Rhodococcus rhodochrous
KEGG pathway rrt03030
Class: Genetic Information Processing > Replication and repair
